D-ribose degradation in Weissella viridescens

Class: Carbohydrate metabolism. Proteins placed by automatic annotation (unreviewed entries).

Sub-pathway: D-ribose 5-phosphate from beta-D-ribopyranose
Step 1 of 2: D-ribose pyranase (EC 5.4.99.62). Genes: rbsD (IV50_GL000169, A0A0R2H1U8)
  beta-D-ribopyranose = beta-D-ribofuranose [RHEA:25432]
Step 2 of 2: ribokinase (EC 2.7.1.15). Genes: rbsK (IV50_GL000168, A0A0R2H2R6)
  D-ribose + ATP = D-ribose 5-phosphate + ADP + H(+) [RHEA:13697]
